Wybutosine-tRNA(Phe) biosynthesis in Plasmodium gallinaceum

Class: tRNA modification. Proteins placed by automatic annotation (unreviewed entries).

Member: tRNA 4-demethylwyosine synthase (AdoMet-dependent) (EC 4.1.3.44). Genes: PGAL8A_00072200 (A0A1J1GPS3)
  N(1)-methylguanosine(37) in tRNA(Phe) + pyruvate + S-adenosyl-L-methionine = 4-demethylwyosine(37) in tRNA(Phe) + 5'-deoxyadenosine + L-methionine + CO2 + H2O [RHEA:36347]
Member: tRNA(Phe) 7-[(3-amino-3-carboxypropyl)-4-demethylwyosine(37)-N(4)]-methyltransferase (EC 2.1.1.282). Genes: PGAL8A_00477700 (A0A1J1GY20)
  4-demethyl-7-[(3S)-3-amino-3-carboxypropyl]wyosine(37) in tRNA(Phe) + S-adenosyl-L-methionine = 7-[(3S)-3-amino-3-carboxypropyl]wyosine(37) in tRNA(Phe) + S-adenosyl-L-homocysteine + H(+) [RHEA:36635]
